Organism: Aspergillus alliaceus. Proteins placed by automatic annotation (unreviewed entries).

Member: very-long-chain (3R)-3-hydroxyacyl-CoA dehydratase (EC 4.2.1.134). Genes: ETB97_007958 (A0A5N7CDT2), ETB97_012353 (A0A8H6A6Z7)
  a very-long-chain (3R)-3-hydroxyacyl-CoA = a very-long-chain (2E)-enoyl-CoA + H2O [RHEA:45812]
Member: very-long-chain 3-oxoacyl-CoA reductase (EC 1.1.1.330). Genes: ETB97_006644 (A0A5N6G1E6)
  a very-long-chain (3R)-3-hydroxyacyl-CoA + NADP(+) = a very-long-chain 3-oxoacyl-CoA + NADPH + H(+) [RHEA:48680]

Pathway: fatty acid biosynthesis (lipid metabolism) in Aspergillus alliaceus.
